Pathway: C5-Branched dibasic acid metabolism - Xanthomonas prunicola
KEGG pathway xpr00660
Organism: Xanthomonas prunicola (Prokaryotes > Bacteria > other Gammaproteobacteria > Xanthomonas)
Derived from the reference map by orthology, which does not show that the pathway is active here.
Class: Metabolism > Carbohydrate metabolism

Isoleucine biosynthesis, pyruvate => 2-oxobutanoate (module M00535, partly present):
(1) Pyruvate => (R)-2-Methylmalate. Reaction R07399. No gene is listed for this step.
(2) (R)-2-Methylmalate <=> 2-Methylmaleate. (R)-2-Methylmalate <=> 2-Methylmaleate + H2O (R03896, EC 4.2.1.35). Catalysed by 3-isopropylmalate/(R)-2-methylmalate dehydratase large subunit: leuC (MUG10_14640); 3-isopropylmalate/(R)-2-methylmalate dehydratase small subunit: leuD (MUG10_14645).
(3) 2-Methylmaleate <=> D-erythro-3-Methylmalate. 2-Methylmaleate + H2O <=> D-erythro-3-Methylmalate (R03898, EC 4.2.1.35). Catalysed by 3-isopropylmalate/(R)-2-methylmalate dehydratase large subunit: leuC; 3-isopropylmalate/(R)-2-methylmalate dehydratase small subunit: leuD.
(4) D-erythro-3-Methylmalate <=> 2-Oxobutanoate. 2-Oxobutanoate + CO2 + NADH + H+ <=> D-erythro-3-Methylmalate + NAD+ (R00994, EC 1.1.1.85). Catalysed by 3-isopropylmalate dehydrogenase: leuB (MUG10_14655).

Further reactions:
- Pyruvate => Parapyruvate. Parapyruvate <=> 2 Pyruvate (R00008, EC 4.1.3.17). Catalysed by 4-hydroxy-4-methyl-2-oxoglutarate aldolase: MUG10_11450.
- Pyruvate => (S)-2-Acetolactate. (S)-2-Acetolactate + CO2 <=> 2 Pyruvate (R00226, EC 2.2.1.6). Catalysed by acetolactate synthase I/II/III large subunit: ilvG (MUG10_14675); acetolactate synthase II small subunit: MUG10_14670.
- Itaconate <=> Itaconyl-CoA. ATP + Itaconate + CoA <=> ADP + Orthophosphate + Itaconyl-CoA (R02404, EC 6.2.1.5). Catalysed by succinyl-CoA synthetase alpha subunit: sucD (MUG10_15715); succinyl-CoA synthetase beta subunit: sucC (MUG10_15710).
